Glycine biosynthesis in Bifidobacterium catulorum

Class: Amino-acid biosynthesis. Proteins placed by automatic annotation (unreviewed entries).

Sub-pathway: glycine from L-serine
Step 1 of 1: glycine hydroxymethyltransferase (EC 2.1.2.1). Genes: glyA (DF200_07520, A0A2U2MRG2)
  (6R)-5,10-methylene-5,6,7,8-tetrahydrofolate + glycine + H2O = (6S)-5,6,7,8-tetrahydrofolate + L-serine [RHEA:15481]
